A KEGG organism pathway
Organism: Conchiformibius steedae (Prokaryotes > Bacteria > Betaproteobacteria > Conchiformibius)
Genes are placed on KEGG's reference pathway by orthology. The organism may not use every step.
Only part of this genome's gene assignments is listed here.

## Reaction sequence 1 (genes listed for only part of it)
(1) D-Erythrose 4-phosphate <=> 4-Phospho-D-erythronate. Reaction R01825.
(2) 4-Phospho-D-erythronate <=> 2-Oxo-3-hydroxy-4-phosphobutanoate. Reaction R04210.
(3) 2-Oxo-3-hydroxy-4-phosphobutanoate <=> O-Phospho-4-hydroxy-L-threonine. O-Phospho-4-hydroxy-L-threonine + 2-Oxoglutarate <=> 2-Oxo-3-hydroxy-4-phosphobutanoate + L-Glutamate (R05085, EC 2.6.1.52). Catalysed by phosphoserine aminotransferase: serC (H3L98_04175).
(4) O-Phospho-4-hydroxy-L-threonine => 2-Amino-3-oxo-4-phosphonooxybutyrate. O-Phospho-4-hydroxy-L-threonine + NAD+ <=> 2-Amino-3-oxo-4-phosphonooxybutyrate + NADH + H+ (R05681, EC 1.1.1.262). Catalysed by 4-hydroxythreonine-4-phosphate dehydrogenase: pdxA (H3L98_01575).
(5) 2-Amino-3-oxo-4-phosphonooxybutyrate => 3-Amino-2-oxopropyl phosphate. 2-Amino-3-oxo-4-phosphonooxybutyrate <=> 3-Amino-2-oxopropyl phosphate + CO2 (R07406, EC 1.1.1.262). Catalysed by 4-hydroxythreonine-4-phosphate dehydrogenase: pdxA.
(6) 3-Amino-2-oxopropyl phosphate => Pyridoxine phosphate. 3-Amino-2-oxopropyl phosphate + 1-Deoxy-D-xylulose 5-phosphate <=> Pyridoxine phosphate + Orthophosphate + 2 H2O (R05838, EC 2.6.99.2). Catalysed by pyridoxine 5-phosphate synthase: H3L98_06555.
(7) Pyridoxine phosphate => Pyridoxal phosphate. Pyridoxine phosphate + Oxygen <=> Hydrogen peroxide + Pyridoxal phosphate (R00278, EC 1.4.3.5). Catalysed by pyridoxamine 5'-phosphate oxidase: pdxH (H3L98_10145).

## Further reactions
O-Phospho-4-hydroxy-L-threonine => 4-Hydroxy-L-threonine. O-Phospho-4-hydroxy-L-threonine + H2O <=> 4-Hydroxy-L-threonine + Orthophosphate (R05086, EC 4.2.3.1). Catalysed by threonine synthase: H3L98_06185.
Pyridoxine <=> Pyridoxal. Pyridoxine + Oxygen <=> Pyridoxal + Hydrogen peroxide (R01711, EC 1.4.3.5). Catalysed by pyridoxamine 5'-phosphate oxidase: pdxH.
Pyridoxamine phosphate => Pyridoxal phosphate. Pyridoxamine phosphate + H2O + Oxygen <=> Pyridoxal phosphate + Ammonia + Hydrogen peroxide (R00277, EC 1.4.3.5). Catalysed by pyridoxamine 5'-phosphate oxidase: pdxH.
Pyridoxamine <=> Pyridoxal. Pyridoxamine + H2O + Oxygen <=> Pyridoxal + Ammonia + Hydrogen peroxide (R01710, EC 1.4.3.5). Catalysed by pyridoxamine 5'-phosphate oxidase: pdxH.

Name of this pathway: Vitamin B6 metabolism - Conchiformibius steedae
KEGG pathway cste00750
Class: Metabolism > Metabolism of cofactors and vitamins
